# Base excision repair - Urechidicola croceus
KEGG pathway lul03410
Organism: Urechidicola croceus (Prokaryotes > Bacteria > Bacteroidota > Urechidicola)
Projected from a reference pathway through KEGG orthologs, so not all of it need apply to this organism.
Only part of this genome's gene assignments is listed here.
Class: Genetic Information Processing > Replication and repair

Genes
- LPB138_12650: DNA polymerase I [K02335; EC 2.7.7.7]
- LPB138_04220: uracil-DNA glycosylase [K03648; EC 3.2.2.27]
